fatty acid α-oxidation I

Organism: Zea mays CML277
Source: MaizeGDB_E2P2_CML277 E2P2 pathway table (computationally predicted pathway/genome database)

Identifier: PWY-2501
Synonyms: fatty acid α-oxidation
Pathway class: Fatty Acid Degradation
Evidence in the reference record: experimental
References: PMID 12432929, 10938370, 10455113, 14522973, 12060227

Summary (from the reference record of this pathway):
Although β-oxidation is the major route for fatty acid degradation, fatty acids can also be subject to α- and ω-oxidation. In α-oxidation, a fatty acid is oxidized at the α-position (C-2) to give rise to a 2-hydroperoxy fatty acid. 2-hydroperoxy fatty acids are chemically unstable and are quickly converted to chain-shortened (by one carbon) fatty aldehydes through decarboxylation, or to 2-hydroxy fatty acids. The chain-shortened fatty aldehydes are further oxidized to free fatty acids which can enter the next round of α-oxidation. The conversion of the intermediate 2(R)-hydroperoxy fatty acids to 2(R)-hydroxy fatty acids may be spontaneous or catalyzed by a peroxidase[PMID 12432929]. The 70 kDa subunit of pea α-dioxygenase was shown possess such a peroxidase activity[PMID 10938370]. Similarly, the conversion of the chain-shortened aldehydes to corresponding fatty acids may be spontaneous or catalyzed by a NAD+ oxidoreductase. The 50 kDa subunit of pea α-dioxygenase was shown to have an aldehyde dehydrogenase activity with NAD+. Both polysaturated and unsaturated fatty acids are effective substrates in the pathway. Among the tested ones are laurate, palmitate, stearate, oleate, linoleate, linolenate, and arachidonate. In animal and human, α-oxidation is important to degrade β-methyl branched fatty acids which cannot be degraded through β-oxidation. The physiological role of fatty acid α-oxidation in plants is not clear. It is expected to be involved in chlorophyll/phytol degradation. It has also been suggested that the pathway may be related to seed germination (in the case of pea where α-dioxygenase is induced only during seed germination[PMID 10938370]) and plant response to wounding and plant-pathogen interactions (in the case of tobacco and Arabidopsis where α-dioxygenase is induced upon pathogen attack[PMID 14522973][PMID 12060227]).

Reaction steps:
1. a 2,3,4-saturated fatty acid + dioxygen => a (2R)-2-hydroperoxyfatty acid (EC 1.13.11; RXN-4121)
   no enzyme is linked to this step in the database
   follows step 3
2. a (2R)-2-hydroperoxyfatty acid + H+ => a fatty aldehyde + CO2 + H2O (RXN-4122; spontaneous)
3. a fatty aldehyde + NAD+ + H2O => a fatty acid + NADH + 2 H+ (EC 1.2.1.3; RXN-4142)
   enzyme: aldehyde dehydrogenase (NAD(+)), encoded by Zm00024ab193310, Zm00024ab338230, Zm00024ab388550
4. a (2R)-2-hydroperoxyfatty acid => a 2(R)-hydroxy fatty acid (RXN-4141)
   no enzyme is linked to this step in the database
   follows step 1

Genes (3): Zm00024ab193310, Zm00024ab338230, Zm00024ab388550
